Pyridoxine 5'-phosphate biosynthesis in Yoonia ponticola

Class: Cofactor biosynthesis. Proteins placed by automatic annotation (unreviewed entries).

Sub-pathway: pyridoxine 5'-phosphate from D-erythrose 4-phosphate
Step 4 of 5: 4-hydroxythreonine-4-phosphate dehydrogenase (EC 1.1.1.262). Genes: pdxA (FHS72_001593, A0A7W9BK35)
  4-(phosphooxy)-L-threonine + NAD(+) = 3-amino-2-oxopropyl phosphate + CO2 + NADH [RHEA:32275]
Step 5 of 5: pyridoxine 5'-phosphate synthase (EC 2.6.99.2). Genes: pdxJ (FHS72_000278, A0A7W9BIA5)
  3-amino-2-oxopropyl phosphate + 1-deoxy-D-xylulose 5-phosphate = pyridoxine 5'-phosphate + phosphate + 2 H2O + H(+) [RHEA:15265]
